# Chromatin organisation > nucleosome remodeling > ISWI chromatin remodeling complexes > ISWI-CDM complex > component MSI3

Organism: Triticum turgidum
Source: MapMan bin assignment (PLAZA 5.0)

Genes assigned to this bin (2):
- TRITD5Bv1G175890
- TRITD5Av1G186050

Identifier: 12.4.2.2.2
Parent bin: Chromatin organisation > nucleosome remodeling > ISWI chromatin remodeling complexes > ISWI-CDM complex
